Organism: Setaria italica
Source: MapMan bin assignment (PLAZA 5.0)

Subgroup 1 (6):
Seita.2G438100, Seita.1G029000, Seita.7G216500, Seita.4G184000, Seita.9G426300, Seita.2G416900

Regulatory protein (3):
Seita.1G326500, Seita.4G089900, Seita.9G318400

MapMan bin: RNA processing > RNA 3'-end processing > mRNA polyadenylation > poly(A) RNA polymerase activity
Identifier: 16.3.1.1
Parent bin: RNA processing > RNA 3'-end processing > mRNA polyadenylation
Child terms with annotated genes: RNA processing > RNA 3'-end processing > mRNA polyadenylation > poly(A) RNA polymerase activity > poly(A) RNA polymerase (6); RNA processing > RNA 3'-end processing > mRNA polyadenylation > poly(A) RNA polymerase activity > poly(A) RNA polymerase regulatory protein (3)
